PTK6 Regulates Proteins Involved in RNA Processing

Organism: Rattus norvegicus
Source: Reactome R-RNO-8849468

Inferred computationally, by protein orthology, from the curated human pathway; names of forms and residue numbers follow that pathway's proteins.

Evidence (PubMed): 16179349, 19439179, 15471878, 10913193

Part of: Signaling by PTK6

Steps in order:

Reaction 1: PTK6 translocates to the nucleus
Reaction: phospho-Ptk6 {O4'-phospho-L-tyrosine at 342} [cytosol] → phospho-Ptk6 {O4'-phospho-L-tyrosine at 342} [nucleoplasm]
Evidence (PubMed): 10913193
Follows, from another pathway: ERBB2 promotes PTK6 autophosphorylation (in ERBB2 Activates PTK6 Signaling)
Next: step 2, step 5, step 6, step 7

Reaction 2: PTK6 binds KHDRBS1
Reaction: phospho-Ptk6 {O4'-phospho-L-tyrosine at 342} + Khdrbs1 → p-Y342-PTK6:KHDRBS1
Compartment: nucleoplasm
Where:
  p-Y342-PTK6:KHDRBS1 = complex of phospho-Ptk6 {O4'-phospho-L-tyrosine at 342}, Khdrbs1
Evidence (PubMed): 10913193
Next: step 3

Reaction 3: PTK6 phosphorylates KHDRBS1
Reaction: 3 ATP + p-Y342-PTK6:KHDRBS1 → phospho-Khdrbs1 + phospho-Ptk6 {O4'-phospho-L-tyrosine at 342} + 3 ADP
Compartment: nucleoplasm
Catalysed by: p-Y342-PTK6:KHDRBS1, protein tyrosine kinase activity (active unit: phospho-Ptk6 {O4'-phospho-L-tyrosine at 342}) (EC 2.7.10.2)
Where:
  phospho-Khdrbs1: with O4'-phospho-L-tyrosine at 435, O4'-phospho-L-tyrosine at 440, O4'-phospho-L-tyrosine at 443
Evidence (PubMed): 16179349, 10913193, 12482964
Next: step 4

Reaction 4: Phosphorylated KHDRBS1 translocates to the cytosol
Reaction: phospho-Khdrbs1 [nucleoplasm] → phospho-Khdrbs1 [cytosol]
Evidence (PubMed): 16179349

Reaction 5: PTK6 phosphorylates KHDRBS3
Reaction: Khdrbs3 + ATP → phospho-Khdrbs3 + ADP
Compartment: nucleoplasm
Catalysed by: phospho-Ptk6 {O4'-phospho-L-tyrosine at 342}, protein tyrosine kinase activity (active unit: phospho-Ptk6 {O4'-phospho-L-tyrosine at 342}) (EC 2.7.10.2)
Where:
  phospho-Khdrbs3: with O4'-phospho-L-tyrosine
Evidence (PubMed): 15471878

Reaction 6: PTK6 phosphorylates SFPQ
Reaction: SFPQ + ATP → p-Y-SFPQ + ADP
Compartment: nucleoplasm
Catalysed by: phospho-Ptk6 {O4'-phospho-L-tyrosine at 342}, protein tyrosine kinase activity (active unit: phospho-Ptk6 {O4'-phospho-L-tyrosine at 342}) (EC 2.7.10.2)
Where:
  p-Y-SFPQ: with O4'-phospho-L-tyrosine
Evidence (PubMed): 19439179

Reaction 7: PTK6 phosphorylates KHDRBS2
Reaction: Khdrbs2 + ATP → phospho-Khdrbs2 + ADP
Compartment: nucleoplasm
Catalysed by: phospho-Ptk6 {O4'-phospho-L-tyrosine at 342}, protein tyrosine kinase activity (active unit: phospho-Ptk6 {O4'-phospho-L-tyrosine at 342}) (EC 2.7.10.2)
Where:
  phospho-Khdrbs2: with O4'-phospho-L-tyrosine
Evidence (PubMed): 15471878

Genes (5): Khdrbs1, Khdrbs2, Khdrbs3, Ptk6, Sfpq